Organism: Clostridium perfringens ATCC 13124, genome GCF_000013285.1 (Clostridia); 3 of 11 orthologous groups of one pathway present.

- Gdh, Glucose 1-dehydrogenase (COG1063; EC 1.1.1.47): CPF_RS03635 (WP_011590338.1, 348 aa)
  (1) D-glucose + NADP(+) = D-glucono-1,5-lactone + NADPH + H(+). (2) D-glucose + NAD(+) = D-glucono-1,5-lactone + NADH + H(+)
- GntF, Gluconate kinase (COG1070; EC 2.7.1.12): CPF_RS05170 (WP_011590541.1, 500 aa)
  D-gluconate + ATP = 6-phospho-D-gluconate + ADP + H(+)
- GarK, Glycerate 2-kinase (COG1929; EC 2.7.1.165): CPF_RS04220 (WP_004456183.1, 373 aa)
  (R)-glycerate + ATP = (2R)-2-phosphoglycerate + ADP + H(+)
Not found in this genome: Gld (COG2303), Gnl (COG3386), GntK (COG3265), Gad (COG4948), CutA (COG1529), CutB (COG1319), CutC (COG2080), GckA (COG2379)

Pathway or system: Non-phosphorylated Entner-Doudoroff pathway.
